Pyrimidine metabolism in Desulfovibrio alkalitolerans DSM 16529
Subsystem of EMBL GEMs Desulfovibrio alkalitolerans DSM 16529, a genome-scale metabolic model of Desulfovibrio alkalitolerans DSM 16529. It holds 4 reactions and 4 genes.
The model file names no subsystems; reactions are grouped by the subsystem or pathway that their identifiers have in BiGG, VMH, KEGG or MetaCyc, so a group may be only a fragment of its pathway.

reaction | equation | compartment | EC | gene rule | PMID
DCMPDA: DCMP deaminase | DCMP + H+ + H2O <-> DUMP + Ammonium | cytosol | 3.5.4.12 | WP_020887154.1 | -
NTP7: Nucleoside-triphosphatase (UTP) | H2O + UTP -> H+ + Phosphate + UDP | cytosol | 3.6.1.5 | WP_020888218.1 | -
PYK5: Pyruvate kinase(5) | H+ + IDP + Phosphoenolpyruvate -> ITP + Pyruvate | cytosol | 2.7.1.40 | WP_040371295.1 | -
PYNP1: Pyrimidine-nucleoside phosphorylase (cytosine) | Cytosine + Alpha-D-Ribose 1-phosphate -> Cytidine + Phosphate | cytosol | 2.4.2.2 | WP_020887136.1 | -